L-lysine biosynthesis via DAP pathway in Paenisporosarcina cavernae

Class: Amino-acid biosynthesis. Proteins placed by automatic annotation (unreviewed entries).

Sub-pathway: (S)-tetrahydrodipicolinate from L-aspartate
Step 1 of 4: aspartate kinase (EC 2.7.2.4). Genes: D3873_07745 (A0A385YTE8)
  L-aspartate + ATP = 4-phospho-L-aspartate + ADP [RHEA:23776]
Step 2 of 4: aspartate-semialdehyde dehydrogenase (EC 1.2.1.11). Genes: asd (D3873_05120, A0A385YSJ8)
  L-aspartate 4-semialdehyde + phosphate + NADP(+) = 4-phospho-L-aspartate + NADPH + H(+) [RHEA:24284]
Step 3 of 4: 4-hydroxy-tetrahydrodipicolinate synthase (EC 4.3.3.7). Genes: dapA (D3873_05125, A0A385YS30)
  L-aspartate 4-semialdehyde + pyruvate = (2S,4S)-4-hydroxy-2,3,4,5-tetrahydrodipicolinate + H2O + H(+) [RHEA:34171]
Step 4 of 4: 4-hydroxy-tetrahydrodipicolinate reductase (EC 1.17.1.8). Genes: dapB (D3873_05720, A0A385YSC2)
  (S)-2,3,4,5-tetrahydrodipicolinate + NADP(+) + H2O = (2S,4S)-4-hydroxy-2,3,4,5-tetrahydrodipicolinate + NADPH + H(+) [RHEA:35331]
  (S)-2,3,4,5-tetrahydrodipicolinate + NAD(+) + H2O = (2S,4S)-4-hydroxy-2,3,4,5-tetrahydrodipicolinate + NADH + H(+) [RHEA:35323]

Sub-pathway: LL-2,6-diaminopimelate from (S)-tetrahydrodipicolinate (acetylase route)
Step 1 of 3: tetrahydrodipicolinate N-acetyltransferase (EC 2.3.1.89). Genes: dapD (D3873_03995, A0A385YTT1)
  (S)-2,3,4,5-tetrahydrodipicolinate + acetyl-CoA + H2O = L-2-acetamido-6-oxoheptanedioate + CoA [RHEA:13085]

Sub-pathway: DL-2,6-diaminopimelate from LL-2,6-diaminopimelate
Step 1 of 1: diaminopimelate epimerase (EC 5.1.1.7). Genes: dapF (D3873_06005, A0A385YU51)
  (2S,6S)-2,6-diaminopimelate = meso-2,6-diaminopimelate [RHEA:15393]

Sub-pathway: L-lysine from DL-2,6-diaminopimelate
Step 1 of 1: diaminopimelate decarboxylase (EC 4.1.1.20). Genes: lysA (D3873_05420, A0A385YRI2)
  meso-2,6-diaminopimelate + H(+) = L-lysine + CO2 [RHEA:15101]
